# Cell cycle organisation > mitosis and meiosis > metaphase to anaphase transition > Anaphase-Promoting Complex/Cyclosome (APC/C)-dependent ubiquitination > APC/C E3 ubiquitin protein ligase complex > platform subcomplex

Organism: Phyllostachys edulis
Source: MapMan bin assignment (PLAZA 5.0)

Cell cycle organisation > mitosis and meiosis > metaphase to anaphase transition > Anaphase-Promoting Complex/Cyclosome (APC/C)-dependent ubiquitination > APC/C E3 ubiquitin protein ligase complex > platform subcomplex > component APC1 (1):
PH02Gene29196

Cell cycle organisation > mitosis and meiosis > metaphase to anaphase transition > Anaphase-Promoting Complex/Cyclosome (APC/C)-dependent ubiquitination > APC/C E3 ubiquitin protein ligase complex > platform subcomplex > component APC4 (1):
- PH02Gene14158

Cell cycle organisation > mitosis and meiosis > metaphase to anaphase transition > Anaphase-Promoting Complex/Cyclosome (APC/C)-dependent ubiquitination > APC/C E3 ubiquitin protein ligase complex > platform subcomplex > component APC5 (5):
PH02Gene18043, PH02Gene20623, PH02Gene42072, PH02Gene42075, PH02Gene42076

Identifier: 13.3.3.1.1.1
Parent bin: Cell cycle organisation > mitosis and meiosis > metaphase to anaphase transition > Anaphase-Promoting Complex/Cyclosome (APC/C)-dependent ubiquitination > APC/C E3 ubiquitin protein ligase complex
Child terms with annotated genes: Cell cycle organisation > mitosis and meiosis > metaphase to anaphase transition > Anaphase-Promoting Complex/Cyclosome (APC/C)-dependent ubiquitination > APC/C E3 ubiquitin protein ligase complex > platform subcomplex > component APC1 (1); Cell cycle organisation > mitosis and meiosis > metaphase to anaphase transition > Anaphase-Promoting Complex/Cyclosome (APC/C)-dependent ubiquitination > APC/C E3 ubiquitin protein ligase complex > platform subcomplex > component APC4 (1); Cell cycle organisation > mitosis and meiosis > metaphase to anaphase transition > Anaphase-Promoting Complex/Cyclosome (APC/C)-dependent ubiquitination > APC/C E3 ubiquitin protein ligase complex > platform subcomplex > component APC5 (5)
